A KEGG organism pathway
Organism: Populus nigra (Lombardy poplar) (Eukaryotes > Plants > Eudicots > Willow family)
The steps and any description are KEGG's general ones. This genome's genes are matched to them by orthology.

[Genes]
- 133697520: heat shock cognate 70 kDa protein 2-like [K03283]
- 133701899: stromal 70 kDa heat shock-related protein, chloroplastic-like [K03283]
- 133702107: heat shock 70 kDa protein-like [K03283]
- 133704210: heat shock cognate 70 kDa protein 2 [K03283]
- 133674903: SNW/SKI-interacting protein-like [K06063]
- 133692307: peptidyl-prolyl cis-trans isomerase CYP22 [K09567; EC 5.2.1.8]
- 133701185: peptidyl-prolyl cis-trans isomerase CYP22-like isoform X1 [K09567; EC 5.2.1.8]
- 133697103: pre-mRNA-processing factor 19 homolog 2-like isoform X1 [K10599; EC 2.3.2.27]
- 133705682: pre-mRNA-processing factor 19 homolog 2-like [K10599; EC 2.3.2.27]
- 133680965: uncharacterized protein LOC133680965 [K11086]
- 133690900: small nuclear ribonucleoprotein SmD3b-like [K11088]
- 133694427: small nuclear ribonucleoprotein SmD3b-like [K11088]
- 133693829: U1 small nuclear ribonucleoprotein 70 kDa-like isoform X1 [K11093]
- 133700668: U1 small nuclear ribonucleoprotein C [K11095]
- 133673970: small nuclear ribonucleoprotein F [K11098]
- 133679543: U4/U6.U5 tri-snRNP-associated protein 1 [K11984]
- 133701091: sm-like protein LSM2 [K12621]
- 133692576: probable U6 snRNA-associated Sm-like protein LSm4 [K12623]
- 133679758: sm-like protein LSM7 [K12626]
- 133694638: U6 snRNA-associated Sm-like protein LSm8 [K12627]
- 133689235: U4/U6 small nuclear ribonucleoprotein PRP4 [K12662]
- 133676814: peptidyl-prolyl cis-trans isomerase CYP18-2 [K12733; EC 5.2.1.8]
- 133692188: DEAD-box ATP-dependent RNA helicase 42-like [K12811; EC 5.6.2.7]
- 133694782: DEAD-box ATP-dependent RNA helicase 42-like [K12811; EC 5.6.2.7]
- 133674456: DEAD-box ATP-dependent RNA helicase 15-like [K12812; EC 5.6.2.7]
- 133689543: DEAD-box ATP-dependent RNA helicase 15 [K12812; EC 5.6.2.7]
- 133675988: pre-mRNA-splicing factor ATP-dependent RNA helicase DEAH1-like [K12813; EC 5.6.2.6]
- 133697777: pre-mRNA-splicing factor ATP-dependent RNA helicase DEAH7 [K12815; EC 5.6.2.6]
- 133697758: pre-mRNA-processing factor 17 [K12816]
- 133695240: pre-mRNA-splicing factor 18 [K12817]
- 133671211: ATP-dependent RNA helicase DEAH11, chloroplastic-like [K12818; EC 5.6.2.6]
- 133675686: probable pre-mRNA-splicing factor ATP-dependent RNA helicase DEAH5 [K12818; EC 5.6.2.6]
- 133677881: probable pre-mRNA-splicing factor ATP-dependent RNA helicase DEAH5 [K12818; EC 5.6.2.6]
- 133694765: ATP-dependent RNA helicase DEAH11, chloroplastic-like isoform X1 [K12818; EC 5.6.2.6]
- 133695844: probable pre-mRNA-splicing factor ATP-dependent RNA helicase DEAH4 isoform X1 [K12818; EC 5.6.2.6]
- 133705701: pre-mRNA-splicing factor ATP-dependent RNA helicase DEAH10 isoform X1 [K12818; EC 5.6.2.6]
- 133682350: probable pre-mRNA-splicing factor ATP-dependent RNA helicase DEAH2 isoform X1 [K12820; EC 5.6.2.6]
- 133692356: probable pre-mRNA-splicing factor ATP-dependent RNA helicase DEAH2 isoform X1 [K12820; EC 5.6.2.6]
- 133697452: RNA-binding protein 25 [K12822]
- 133670024: DEAD-box ATP-dependent RNA helicase 20-like [K12823; EC 5.6.2.7]
- 133671144: DEAD-box ATP-dependent RNA helicase 14-like [K12823; EC 5.6.2.7]
- 133676030: DEAD-box ATP-dependent RNA helicase 20-like [K12823; EC 5.6.2.7]
- 133678656: DEAD-box ATP-dependent RNA helicase 30-like [K12823; EC 5.6.2.7]
- 133692719: DEAD-box ATP-dependent RNA helicase 46 [K12823; EC 5.6.2.7]
- 133696221: DEAD-box ATP-dependent RNA helicase 46 [K12823; EC 5.6.2.7]
- 133701861: DEAD-box ATP-dependent RNA helicase 20 [K12823; EC 5.6.2.7]
- 133706255: DEAD-box ATP-dependent RNA helicase 20-like isoform X1 [K12823; EC 5.6.2.7]
- 133697425: transcription elongation regulator 1 [K12824]
- 133676644: splicing factor 3A subunit 2 [K12826]
- 133671336: uncharacterized protein LOC133671336 [K12828]
- 133688047: uncharacterized protein LOC133688047 [K12828]
- 133688741: pre-mRNA-splicing factor RSE1 [K12830]
- 133695887: spliceosome-associated protein 130 A-like [K12830]
- 133705541: spliceosome-associated protein 130 A [K12830]
- 133691949: DEAD-box ATP-dependent RNA helicase 24 isoform X1 [K12835; EC 5.6.2.7]
- 133697685: splicing factor U2af large subunit B [K12837]
- 133699481: splicing factor U2af large subunit A-like [K12837]
- 133699621: survival of motor neuron-related-splicing factor 30 [K12839]
- 133682832: U4/U6 small nuclear ribonucleoprotein Prp31 homolog [K12844]
- 133692043: U4/U6 small nuclear ribonucleoprotein Prp31 homolog [K12844]
- 133667938: uncharacterized protein LOC133667938 [K12845]
- 133669278: uncharacterized protein LOC133669278 [K12845]
- 133673836: U4/U6.U5 tri-snRNP-associated protein 3 [K12846]
- 133669370: U4/U6.U5 tri-snRNP component SNU23 [K12848]
- 133670231: pre-mRNA-splicing factor 38A [K12849]
- 133676354: DExH-box ATP-dependent RNA helicase DExH12-like [K12854; EC 5.6.2.6]
- 133678909: DExH-box ATP-dependent RNA helicase DExH12-like [K12854; EC 5.6.2.6]
- 133670073: pre-mRNA-processing factor 6 [K12855]
- 133701576: pre-mRNA-processing factor 8 [K12856]
- 133667968: Prp8 binding protein [K12857]
- 133676061: DEAD-box ATP-dependent RNA helicase 21-like [K12858; EC 5.6.2.7]
- 133678171: DEAD-box ATP-dependent RNA helicase 21-like [K12858; EC 5.6.2.7]
- 133672256: U5 snRNP protein, DIM1 family [K12859]
- 133675274: pre-mRNA-splicing factor SPF27 [K12861]
- 133697229: protein CWC15 [K12863]
- 133699524: beta-catenin-like protein 1 [K12864]
- 133688150: polyglutamine-binding protein 1 [K12865]
- 133699266: pre-mRNA-splicing factor SYF1 [K12867]
- 133698155: pre-mRNA-splicing factor SYF2 [K12868]
- 133678654: uncharacterized protein LOC133678654 [K12869]
- 133701822: uncharacterized protein LOC133701822 [K12869]
- 133671410: pre-mRNA-splicing factor ISY1 [K12870]
- 133698524: coiled-coil domain-containing protein 12 [K12871]
- 133680359: zinc finger CCCH domain-containing protein 49-like [K12872]
- 133701640: intron-binding protein aquarius [K12874]
- 133694155: uncharacterized protein LOC133694155 [K12875]
- 133681642: protein mago nashi homolog [K12877]
- 133670167: THO complex subunit 2-like isoform X1 [K12879]
- 133680803: THO complex subunit 3 [K12880]
- 133680151: nuclear cap-binding protein subunit 1 [K12882]
- 133675968: serine/arginine-rich splicing factor SR34A-like [K12890]
- 133678692: serine/arginine-rich splicing factor SR34A [K12890]
- 133701694: serine/arginine-rich splicing factor SC35 isoform X1 [K12891]
- 133675731: serine/arginine-rich splicing factor RS40-like isoform X1 [K12893]
- 133678570: serine/arginine-rich splicing factor RS40-like isoform X1 [K12893]
- 133691153: serine/arginine-rich splicing factor RS41-like isoform X1 [K12893]
- 133677442: serine/arginine-rich splicing factor RS2Z33-like isoform X1 [K12896]
- 133672448: eukaryotic initiation factor 4A-3-like [K13025; EC 5.6.2.7]
- 133695113: eukaryotic initiation factor 4A-3 [K13025; EC 5.6.2.7]
- 133679817: transcription initiation factor TFIID subunit 15b isoform X1 [K13098]
- 133675709: protein MOS2-like [K13101]
- 133701519: pre-mRNA-splicing factor CWC26 [K13106]
- 133679606: RNA-binding motif protein, X-linked 2 [K13107]
- 133677007: smad nuclear-interacting protein 1 [K13108]
- 133682635: THO complex subunit 5 [K13174]
- 133669229: THO complex subunit 7 [K13176]
- 133679022: U2 spliceosomal RNA [K14277]
- 133695518: U2 spliceosomal RNA [K14277]
- 133706102: U2 spliceosomal RNA [K14277]
- 133668868: U5 spliceosomal RNA [K14279]
- 133684356: U5 spliceosomal RNA [K14279]
- 133689248: pre-mRNA-splicing factor CWC25 [K28450]

This pathway is Spliceosome - Populus nigra (Lombardy poplar).
KEGG pathway pnz03040
Class: Genetic Information Processing > Transcription
